A KEGG organism pathway
Organism: Prodigiosinella confusarubida ATCC 39006 (Prokaryotes > Bacteria > Enterobacteria > Prodigiosinella)
Genes are placed on KEGG's reference pathway by orthology. The organism may not use every step.

## Interactions and regulation (reference wiring, genes placed by orthology)
* Ser39006_020965 [ptsI] activates Ser39006_020960 [ptsH] by phosphorylation.
* Ser39006_020960 [ptsH] activates the complex of Ser39006_020970 [crr] + Ser39006_011825 [ptsG], Ser39006_018235 [nagE], Ser39006_020970 [crr], Ser39006_005030 [scrA], Ser39006_005180 [bglF]/Ser39006_010895 [bglF]/Ser39006_012140 [bglF], the complex of Ser39006_002985 [celB]/Ser39006_006885 [celB]/Ser39006_016845 [celB] + Ser39006_002980 [celA]/Ser39006_006895 [celA]/Ser39006_016850 [celA] + Ser39006_002995 [celC]/Ser39006_016840 [celC], Ser39006_001415 [mtlA], the complex of Ser39006_014530 [manZ] + Ser39006_014525 [manY] + Ser39006_014520 [manX], the complex of srlE + Ser39006_003100 [srlB] + srlA and the complex of Ser39006_000730 [ulaA]/Ser39006_001650 [ulaA]/Ser39006_009760 [ulaA] + cmtB/Ser39006_000740 [ulaC] + Ser39006_000735 [ulaB]/Ser39006_001645 [ulaB]/Ser39006_009765 [ulaB] by phosphorylation.
* The complex of Ser39006_020970 [crr] + Ser39006_011825 [ptsG] is linked to D-Glucose 6-phosphate (relation type not given).
* The complex of Ser39006_014530 [manZ] + Ser39006_014525 [manY] + Ser39006_014520 [manX] is linked to D-Mannose 6-phosphate (relation type not given).
* Ser39006_018235 [nagE] is linked to N-Acetyl-D-glucosamine 6-phosphate (relation type not given).
* Ser39006_020970 [crr] is linked to Maltose 6'-phosphate/D-Glucose 6-phosphate (relation type not given).
* Ser39006_005180 [bglF]/Ser39006_010895 [bglF]/Ser39006_012140 [bglF] is linked to Arbutin 6-phosphate/Salicin 6-phosphate (relation type not given).
* Ser39006_005030 [scrA] is linked to Sucrose 6-phosphate (relation type not given).
* Ser39006_020970 [crr] is linked to Arbutin 6-phosphate/Salicin 6-phosphate/6-Phospho-beta-D-glucosyl-(1,4)-D-glucose (relation type not given).
* Ser39006_020970 [crr] is linked to N-Acetylmuramic acid 6-phosphate (relation type not given).
* Ser39006_020970 [crr] is linked to alpha,alpha'-Trehalose 6-phosphate (relation type not given).
* The complex of srlE + Ser39006_003100 [srlB] + srlA is linked to Sorbitol 6-phosphate (relation type not given).
* Ser39006_001415 [mtlA] is linked to D-Mannitol 1-phosphate (relation type not given).
* The complex of Ser39006_000730 [ulaA]/Ser39006_001650 [ulaA]/Ser39006_009760 [ulaA] + cmtB/Ser39006_000740 [ulaC] + Ser39006_000735 [ulaB]/Ser39006_001645 [ulaB]/Ser39006_009765 [ulaB] is linked to L-Ascorbate 6-phosphate (relation type not given).
* The complex of Ser39006_002985 [celB]/Ser39006_006885 [celB]/Ser39006_016845 [celB] + Ser39006_002980 [celA]/Ser39006_006895 [celA]/Ser39006_016850 [celA] + Ser39006_002995 [celC]/Ser39006_016840 [celC] is linked to N,N'-Diacetylchitobiose 6'-phosphate/6-Phospho-beta-D-glucosyl-(1,4)-D-glucose (relation type not given).
* Ser39006_020965 [ptsI] activates Ser39006_016135 [fruB]/Ser39006_020960 [ptsH] by phosphorylation.
* Ser39006_016135 [fruB]/Ser39006_020960 [ptsH] activates Ser39006_000255 [fruA] group (Ser39006_000255 [fruA], Ser39006_016125 [fruA], Ser39006_000250 [fruAb], Ser39006_000245 [fruB]) by phosphorylation.
* D-Glucose is linked to the complex of Ser39006_020970 [crr] + Ser39006_011825 [ptsG] (relation type not given).
* D-Mannose is linked to the complex of Ser39006_014530 [manZ] + Ser39006_014525 [manY] + Ser39006_014520 [manX] (relation type not given).
* Ser39006_016130 [fruK] is linked to beta-D-Fructose 1,6-bisphosphate (relation type not given).
* N-Acetyl-D-glucosamine is linked to Ser39006_018235 [nagE] (relation type not given).
* Maltose/D-Glucose is linked to Ser39006_020970 [crr] (relation type not given).
* Ser39006_019670 [ptsP] activates Ser39006_000525 [ptsO] by phosphorylation.
* Ser39006_000525 [ptsO] activates Ser39006_000515 [ptsN] by phosphorylation.
* Sucrose is linked to Ser39006_005030 [scrA] (relation type not given).
* Arbutin/Salicin is linked to Ser39006_005180 [bglF]/Ser39006_010895 [bglF]/Ser39006_012140 [bglF] (relation type not given).
* Arbutin/Salicin/Cellobiose is linked to Ser39006_020970 [crr] (relation type not given).
* Nitrogen is linked to Ser39006_000515 [ptsN] (relation type not given).
* alpha,alpha-Trehalose is linked to Ser39006_020970 [crr] (relation type not given).
* N-Acetylmuramate is linked to Ser39006_020970 [crr] (relation type not given).
* D-Sorbitol is linked to the complex of srlE + Ser39006_003100 [srlB] + srlA (relation type not given).
* Mannitol is linked to Ser39006_001415 [mtlA] (relation type not given).
* Ascorbate is linked to the complex of Ser39006_000730 [ulaA]/Ser39006_001650 [ulaA]/Ser39006_009760 [ulaA] + cmtB/Ser39006_000740 [ulaC] + Ser39006_000735 [ulaB]/Ser39006_001645 [ulaB]/Ser39006_009765 [ulaB] (relation type not given).
* Cellobiose/Chitobiose is linked to the complex of Ser39006_002985 [celB]/Ser39006_006885 [celB]/Ser39006_016845 [celB] + Ser39006_002980 [celA]/Ser39006_006895 [celA]/Ser39006_016850 [celA] + Ser39006_002995 [celC]/Ser39006_016840 [celC] (relation type not given).

## Genes
* Ser39006_020965: phosphoenolpyruvate-protein phosphotransferase PtsI [K08483; EC 2.7.3.9]
* Ser39006_020960: phosphocarrier protein HPr [K02784]
* Ser39006_020970: PTS glucose transporter subunit IIA [K02777; EC 2.7.1.-]
* Ser39006_011825: PTS glucose transporter subunit IIBC [K02779; EC 2.7.1.199]
* Ser39006_018235: PTS glucose transporter subunit IIBC [K02804; EC 2.7.1.193]
* Ser39006_005030: PTS sucrose transporter subunit IIBC [K02810; EC 2.7.1.211]
* Ser39006_005180: PTS trehalose transporter subunit IIBC [K02757; EC 2.7.1.-]
* Ser39006_010895: PTS beta-glucoside transporter subunit EIIBCA [K02757; EC 2.7.1.-]
* Ser39006_012140: PTS beta-glucoside transporter subunit IIABC [K02757; EC 2.7.1.-]
* Ser39006_001415: PTS mannitol transporter subunit IICBA [K02800; EC 2.7.1.197]
* Ser39006_002995: PTS lactose/cellobiose transporter subunit IIA [K02759; EC 2.7.1.196, 2.7.1.205]
* Ser39006_016840: PTS lactose/cellobiose transporter subunit IIA [K02759; EC 2.7.1.196, 2.7.1.205]
* Ser39006_002980: PTS sugar transporter subunit IIB [K02760; EC 2.7.1.196, 2.7.1.205]
* Ser39006_006895: PTS sugar transporter subunit IIB [K02760; EC 2.7.1.196, 2.7.1.205]
* Ser39006_016850: PTS sugar transporter subunit IIB [K02760; EC 2.7.1.196, 2.7.1.205]
* Ser39006_002985: PTS sugar transporter subunit IIC [K02761]
* Ser39006_006885: PTS sugar transporter subunit IIC [K02761]
* Ser39006_016845: PTS sugar transporter subunit IIC [K02761]
* Ser39006_014520: PTS mannose transporter subunit IIAB [K02794; EC 2.7.1.191]
* Ser39006_014525: PTS mannose/fructose/sorbose transporter subunit IIC [K02795]
* Ser39006_014530: PTS mannose transporter subunit IID [K02796]
* Ser39006_003100: PTS glucitol/sorbitol transporter subunit IIA [K02781; EC 2.7.1.198]
* srlE (Ser39006_003095): PTS glucitol/sorbitol transporter subunit IIB [K02782; EC 2.7.1.198]
* srlA (Ser39006_003090): PTS glucitol/sorbitol transporter subunit IIC [K02783]
* Ser39006_000740: PTS ascorbate transporter subunit IIA [K02821; EC 2.7.1.194]
* cmtB (Ser39006_001640): PTS mannitol transporter subunit IIA [K02821; EC 2.7.1.194]
* cmtB (Ser39006_009770): PTS mannitol transporter subunit IIA [K02821; EC 2.7.1.194]
* Ser39006_000735: PTS ascorbate transporter subunit IIB [K02822; EC 2.7.1.194]
* Ser39006_001645: PTS ascorbate transporter subunit IIB [K02822; EC 2.7.1.194]
* Ser39006_009765: PTS ascorbate transporter subunit IIB [K02822; EC 2.7.1.194]
* Ser39006_000730: PTS ascorbate transporter subunit IIC [K03475]
* Ser39006_001650: PTS ascorbate transporter subunit IIC [K03475]
* Ser39006_009760: PTS ascorbate transporter subunit IIC [K03475]
* Ser39006_016135: bifunctional PTS fructose transporter subunit IIA/HPr protein [K11183; EC 2.7.1.202]
* Ser39006_000255: PTS fructose transporter subunit IIC [K02770; EC 2.7.1.202]
* Ser39006_016125: PTS fructose transporter subunit IIBC [K02770; EC 2.7.1.202]
* Ser39006_000250: PTS fructose transporter subunit IIB [K02769; EC 2.7.1.202]
* Ser39006_000245: PTS fructose transporter subunit IIA [K02768; EC 2.7.1.202]
* Ser39006_016130: 1-phosphofructokinase [K00882; EC 2.7.1.56]
* Ser39006_019670: phosphoenolpyruvate-protein phosphotransferase PtsP [K08484; EC 2.7.3.9]
* Ser39006_000525: phosphocarrier protein NPr [K08485]
* Ser39006_000515: PTS IIA-like nitrogen regulatory protein PtsN [K02806; EC 2.7.1.-]

Name of this pathway: Phosphotransferase system (PTS) - Prodigiosinella confusarubida ATCC 39006
KEGG pathway sera02060
Class: Environmental Information Processing > Membrane transport
